# Glycolysis / Gluconeogenesis - Tsukamurella paurometabola
KEGG pathway tpr00010
Organism: Tsukamurella paurometabola (Prokaryotes > Bacteria > Actinomycetota > Tsukamurella)
Projected from a reference pathway through KEGG orthologs, so not all of it need apply to this organism.
Class: Metabolism > Carbohydrate metabolism

## Glycolysis (Embden-Meyerhof pathway), glucose => pyruvate (module M00001, complete in this genome)
Step 1: alpha-D-Glucose => alpha-D-Glucose 6-phosphate. ATP + alpha-D-Glucose <=> ADP + alpha-D-Glucose 6-phosphate (R01786, EC 2.7.1.2). Catalysed by glucokinase: Tpau_2675. Alternatively: Polyphosphate + alpha-D-Glucose <=> Polyphosphate + alpha-D-Glucose 6-phosphate (R02189, EC 2.7.1.63). Catalysed by polyphosphate glucokinase: Tpau_1879.
Step 2: alpha-D-Glucose 6-phosphate <=> D-Fructose 6-phosphate (R13199, EC 5.3.1.9). Catalysed by glucose-6-phosphate isomerase: Tpau_3338.
Step 3: D-Fructose 6-phosphate => D-Fructose 1,6-bisphosphate. ATP + D-Fructose 6-phosphate <=> ADP + D-Fructose 1,6-bisphosphate (R00756, EC 2.7.1.11). Catalysed by ATP-dependent phosphofructokinase / diphosphate-dependent phosphofructokinase: Tpau_2871.
Step 4: D-Fructose 1,6-bisphosphate <=> Glycerone phosphate + D-Glyceraldehyde 3-phosphate (R01068, EC 4.1.2.13). Catalysed by fructose-bisphosphate aldolase, class II: Tpau_0511.
Step 5: Glycerone phosphate <=> D-Glyceraldehyde 3-phosphate. D-Glyceraldehyde 3-phosphate <=> Glycerone phosphate (R01015, EC 5.3.1.1). Catalysed by triosephosphate isomerase (TIM): Tpau_2538.
Step 6: D-Glyceraldehyde 3-phosphate <=> 3-Phospho-D-glyceroyl phosphate. D-Glyceraldehyde 3-phosphate + Orthophosphate + NAD+ <=> 3-Phospho-D-glyceroyl phosphate + NADH + H+ (R01061, EC 1.2.1.12). Catalysed by glyceraldehyde 3-phosphate dehydrogenase (phosphorylating): Tpau_2540.
Step 7: 3-Phospho-D-glyceroyl phosphate <=> 3-Phospho-D-glycerate. ATP + 3-Phospho-D-glycerate <=> ADP + 3-Phospho-D-glyceroyl phosphate (R01512, EC 2.7.2.3). Catalysed by phosphoglycerate kinase: Tpau_2539.
Step 8: 3-Phospho-D-glycerate <=> 2-Phospho-D-glycerate. 2-Phospho-D-glycerate <=> 3-Phospho-D-glycerate (R01518, EC 5.4.2.11). Catalysed by 2,3-bisphosphoglycerate-dependent phosphoglycerate mutase: Tpau_0651.
Step 9: 2-Phospho-D-glycerate <=> Phosphoenolpyruvate. 2-Phospho-D-glycerate <=> Phosphoenolpyruvate + H2O (R00658, EC 4.2.1.11). Catalysed by enolase 1/2/3: Tpau_3165.
Step 10: Phosphoenolpyruvate => Pyruvate. ATP + Pyruvate <=> ADP + Phosphoenolpyruvate (R00200, EC 2.7.1.40). Catalysed by pyruvate kinase: Tpau_2490.

## Gluconeogenesis, oxaloacetate => fructose-6P (module M00003, complete in this genome)
Step 1: Oxaloacetate => Phosphoenolpyruvate. GTP + Oxaloacetate <=> GDP + Phosphoenolpyruvate + CO2 (R00431, EC 4.1.1.32). Catalysed by phosphoenolpyruvate carboxykinase (GTP): Tpau_0372. Alternatively: ITP + Oxaloacetate <=> IDP + Phosphoenolpyruvate + CO2 (R00726, EC 4.1.1.32). Catalysed by phosphoenolpyruvate carboxykinase (GTP): Tpau_0372.
Step 2: Phosphoenolpyruvate <=> 2-Phospho-D-glycerate. Reaction R00658 (Tpau_3165), as in step 9 of module M00001.
Step 3: 2-Phospho-D-glycerate <=> 3-Phospho-D-glycerate. Reaction R01518 (Tpau_0651), as in step 8 of module M00001.
Step 4: 3-Phospho-D-glycerate <=> 3-Phospho-D-glyceroyl phosphate. Reaction R01512 (Tpau_2539), as in step 7 of module M00001.
Step 5: 3-Phospho-D-glyceroyl phosphate <=> D-Glyceraldehyde 3-phosphate. Reaction R01061 (Tpau_2540), as in step 6 of module M00001.
Step 6: D-Glyceraldehyde 3-phosphate <=> Glycerone phosphate. Reaction R01015 (Tpau_2538), as in step 5 of module M00001.
Step 7: Glycerone phosphate + D-Glyceraldehyde 3-phosphate <=> D-Fructose 1,6-bisphosphate. Reaction R01068 (Tpau_0511), as in step 4 of module M00001.
Step 8: D-Fructose 1,6-bisphosphate => D-Fructose 6-phosphate. D-Fructose 1,6-bisphosphate + H2O <=> D-Fructose 6-phosphate + Orthophosphate (R00762, EC 3.1.3.11). Catalysed by fructose-1,6-bisphosphatase II: Tpau_3119.

## Pyruvate oxidation, pyruvate => acetyl-CoA (module M00307, complete in this genome)
Step 1: Pyruvate + Thiamin diphosphate => 2-(alpha-Hydroxyethyl)thiamine diphosphate. Pyruvate + Thiamin diphosphate <=> 2-(alpha-Hydroxyethyl)thiamine diphosphate + CO2 (R00014, EC 1.2.4.1). Catalysed by pyruvate dehydrogenase E1 component: Tpau_2722.
Step 2: 2-(alpha-Hydroxyethyl)thiamine diphosphate + Enzyme N6-(lipoyl)lysine <=> [Dihydrolipoyllysine-residue acetyltransferase] S-acetyldihydrolipoyllysine + Thiamin diphosphate (R03270, EC 1.2.4.1). Catalysed by pyruvate dehydrogenase E1 component: Tpau_2722.
Step 3: [Dihydrolipoyllysine-residue acetyltransferase] S-acetyldihydrolipoyllysine <=> Acetyl-CoA + Enzyme N6-(dihydrolipoyl)lysine. Acetyl-CoA + Enzyme N6-(dihydrolipoyl)lysine <=> CoA + [Dihydrolipoyllysine-residue acetyltransferase] S-acetyldihydrolipoyllysine (R02569, EC 2.3.1.12). Catalysed by pyruvate dehydrogenase E2 component (dihydrolipoyllysine-residue acetyltransferase): Tpau_1517.
- Alternative to steps 1-3: Pyruvate => Acetyl-CoA. Pyruvate + CoA + NAD+ <=> Acetyl-CoA + CO2 + NADH + H+ (R00209, EC 1.2.1.104). Catalysed by pyruvate dehydrogenase E1 component: Tpau_2722; dihydrolipoyl dehydrogenase: Tpau_3674; pyruvate dehydrogenase E2 component (dihydrolipoyllysine-residue acetyltransferase): Tpau_1517.
Step 4: Enzyme N6-(dihydrolipoyl)lysine <=> Enzyme N6-(lipoyl)lysine. Enzyme N6-(dihydrolipoyl)lysine + NAD+ <=> Enzyme N6-(lipoyl)lysine + NADH + H+ (R07618, EC 1.8.1.4). Catalysed by dihydrolipoyl dehydrogenase: Tpau_3674.

## Further reactions
- alpha-D-Glucose <=> beta-D-Glucose (R01602, EC 5.1.3.3). Catalysed by aldose 1-epimerase: Tpau_0854.
- beta-D-Glucose => beta-D-Glucose 6-phosphate. ATP + beta-D-Glucose <=> ADP + beta-D-Glucose 6-phosphate (R01600, EC 2.7.1.2). Catalysed by glucokinase: Tpau_2675.
- beta-D-Glucose => beta-D-Glucose 6-phosphate. Polyphosphate + beta-D-Glucose <=> Polyphosphate + beta-D-Glucose 6-phosphate (R02187, EC 2.7.1.63). Catalysed by polyphosphate glucokinase: Tpau_1879.
- alpha-D-Glucose 6-phosphate <=> beta-D-Glucose 6-phosphate (R02739, EC 5.3.1.9). Catalysed by glucose-6-phosphate isomerase: Tpau_3338.
- alpha-D-Glucose 6-phosphate <=> beta-D-Fructose 6-phosphate (R02740, EC 5.3.1.9). Catalysed by glucose-6-phosphate isomerase: Tpau_3338.
- D-Fructose 6-phosphate <=> D-Fructose 1,6-bisphosphate. Diphosphate + D-Fructose 6-phosphate <=> Orthophosphate + D-Fructose 1,6-bisphosphate (R00764, EC 2.7.1.90). Catalysed by ATP-dependent phosphofructokinase / diphosphate-dependent phosphofructokinase: Tpau_2871.
- Acetyl-CoA => Acetate. ATP + Acetate + CoA <=> ADP + Acetyl-CoA + Orthophosphate (R00229, EC 6.2.1.13). Catalysed by acetate---CoA ligase (ADP-forming): Tpau_2035.
- Acetate => Acetyl-CoA. ATP + Acetate + CoA <=> AMP + Diphosphate + Acetyl-CoA (R00235, EC 6.2.1.1). Catalysed by acetyl-CoA synthetase: Tpau_3071, Tpau_3916.
- Acetaldehyde <=> Acetate. Acetaldehyde + NADP+ + H2O <=> Acetate + NADPH + H+ (R00711, EC 1.2.1.-). Catalysed by aldehyde dehydrogenase: Tpau_4058.
- Ethanol <=> Acetaldehyde. Ethanol + NADP+ <=> Acetaldehyde + NADPH + H+ (R00746, EC 1.1.1.2). Catalysed by alcohol dehydrogenase (NADP+): Tpau_2018.
- Ethanol <=> Acetaldehyde. Ethanol + NAD+ <=> Acetaldehyde + NADH + H+ (R00754, EC 1.1.1.1). Catalysed by S-(hydroxymethyl)glutathione dehydrogenase / alcohol dehydrogenase: Tpau_2883.
- D-Glucose 1-phosphate <=> alpha-D-Glucose 6-phosphate (R00959, EC 5.4.2.2). Catalysed by phosphoglucomutase: Tpau_3003.
- D-Glucose => alpha-D-Glucose 6-phosphate. Protein N(pi)-phospho-L-histidine + D-Glucose <=> Protein histidine + alpha-D-Glucose 6-phosphate (R02738, EC 2.7.1.199). Catalysed by sugar PTS system EIIA component: Tpau_0797.
- Salicin => Salicin 6-phosphate. Protein N(pi)-phospho-L-histidine + Salicin <=> Protein histidine + Salicin 6-phosphate (R04394, EC 2.7.1.-). Catalysed by sugar PTS system EIIA component: Tpau_0797.
- Arbutin => Arbutin 6-phosphate. Protein N(pi)-phospho-L-histidine + Arbutin <=> Protein histidine + Arbutin 6-phosphate (R05132, EC 2.7.1.-). Catalysed by sugar PTS system EIIA component: Tpau_0797.

## Modules complete in this genome
- Glycolysis, core module involving three-carbon compounds (M00002)
- Gluconeogenesis, oxaloacetate => fructose-6P (M00003)
- Glycolysis (Embden-Meyerhof pathway), glucose => pyruvate (M00001)
- Pyruvate oxidation, pyruvate => acetyl-CoA (M00307)
